Methylglyoxal degradation in Fusarium tjaetaba

Class: Secondary metabolite metabolism. Proteins placed by automatic annotation (unreviewed entries).

Sub-pathway: (R)-lactate from methylglyoxal
Step 2 of 2: hydroxyacylglutathione hydrolase (EC 3.1.2.6). Genes: FTJAE_557 (A0A8H5SG57)
  an S-(2-hydroxyacyl)glutathione + H2O = a 2-hydroxy carboxylate + glutathione + H(+) [RHEA:21864]

Not placed at a step:
Other members. Genes: FTJAE_4411 (A0A8H5VWM8)
